A KEGG organism pathway
Organism: Anaerohalosphaera lusitana (Prokaryotes > Bacteria > Planctomycetota > Anaerohalosphaera)
Genes are placed on KEGG's reference pathway by orthology. The organism may not use every step.

[Reactions]
trans-3-Chloro-2-propene-1-ol => trans-3-Chloroallyl aldehyde. trans-3-Chloro-2-propene-1-ol + NAD+ <=> trans-3-Chloroallyl aldehyde + NADH + H+ (R05233, EC 1.1.1.1). Catalysed by acetaldehyde dehydrogenase / alcohol dehydrogenase: adhE (STSP2_02149).
cis-3-Chloro-2-propene-1-ol => cis-3-Chloroallyl aldehyde. cis-3-Chloro-2-propene-1-ol + NAD+ <=> cis-3-Chloroallyl aldehyde + NADH + H+ (R05234, EC 1.1.1.1). Catalysed by acetaldehyde dehydrogenase / alcohol dehydrogenase: adhE.

The pathway described above: Chloroalkane and chloroalkene degradation - Anaerohalosphaera lusitana
KEGG pathway alus00625
Class: Metabolism > Xenobiotics biodegradation and metabolism
